One subsystem of Gut microbiome atlas model msp_0306, a genome-scale metabolic model of Firmicutes bacterium CAG:176 (metagenomic species pangenome msp_0306): 9 reactions.
The model file names no subsystems; reactions are grouped by the subsystem or pathway that their identifiers have in BiGG, VMH, KEGG or MetaCyc, so a group may be only a fragment of its pathway.

1. 4-Hydroxy-2-oxoglutarate glyoxylate-lyase, EC 4.1.3.16, 4.1.1.3, 4.1.2.14
   4-Hydroxy-2-oxoglutarate -> Pyruvate + Glyoxalate  (cytosol)

2. Glycolate:NADP+ oxidoreductase, EC 1.1.1.79, 1.1.1.26
   NADPH + Glyoxalate + H+ -> NADP + Glycolate  (cytosol)

3. (S)-2-Hydroxy-acid:oxygen 2-oxidoreductase, EC 1.1.3.15
   O2 + Glycolate -> H2O2 + Glyoxalate  (cytosol)

4. Glycolate:NAD+ oxidoreductase, EC 1.1.1.26, 1.1.1.29
   NADH + Glyoxalate + H+ -> NAD + Glycolate  (cytosol)

5. Formate:NAD+ oxidoreductase, EC 1.2.1.2
   NAD + Formate -> NADH + CO2  (cytosol)

6. glycolaldehyde:NAD+ oxidoreductase, EC 1.2.1.21
   H2O + NAD + Glycolaldehyde -> NADH + 2 H+ + Glycolate  (cytosol)

7. 2-Phosphoglycolate phosphohydrolase, EC 3.1.3.18
   H2O + 2-Phosphoglycolate -> Phosphate + H+ + Glycolate  (cytosol)

8. Hydroxypyruvate ketol-isomerase, EC 5.3.1.22
   Hydroxypyruvate <-> Tartronate semialdehyde  (cytosol)

9. L-Glutamate:ferredoxin oxidoreductase (transaminating), EC 1.4.7.1
   2-Oxoglutarate + L-Glutamine + 2 H+ + 2 Reducedferredoxin -> 2 L-Glutamate + 2 Oxidizedferredoxin  (cytosol)

Subsystem: Glyoxylate and dicarboxylate metabolism